Non-phosphorylated Entner-Doudoroff pathway in Caldichromatium japonicum No.7

Genome GCF_011290485.1 (Gammaproteobacteria); 4 of 11 orthologous groups present.

- Gdh, Glucose 1-dehydrogenase (COG1063; EC 1.1.1.47): GWK36_RS12660 (WP_166271606.1, 355 aa)
  (1) D-glucose + NADP(+) = D-glucono-1,5-lactone + NADPH + H(+). (2) D-glucose + NAD(+) = D-glucono-1,5-lactone + NADH + H(+)
- GntF, Gluconate kinase (COG1070; EC 2.7.1.12): GWK36_RS09940 (WP_166271003.1, 432 aa)
  D-gluconate + ATP = 6-phospho-D-gluconate + ADP + H(+)
- Gad, Gluconate dehydratase (COG4948; EC 4.2.1.39): GWK36_RS06530 (WP_246237748.1, 366 aa)
  D-gluconate = 2-dehydro-3-deoxy-D-gluconate + H2O
- GckA, Glycerate 2-kinase (COG2379; EC 2.7.1.165): GWK36_RS02690 (WP_246237632.1, 139 aa), GWK36_RS02695 (WP_166269862.1, 59 aa), GWK36_RS02700 (WP_166269863.1, 76 aa)
  (R)-glycerate + ATP = (2R)-2-phosphoglycerate + ADP + H(+)
Not found in this genome: Gld (COG2303), Gnl (COG3386), GntK (COG3265), CutA (COG1529), CutB (COG1319), CutC (COG2080), GarK (COG1929)
